# Alanine, aspartate and glutamate metabolism - Centruroides sculpturatus (bark scorpion)
KEGG pathway cscu00250
Organism: Centruroides sculpturatus (bark scorpion) (Eukaryotes > Animals > other Arthropods > Chelicerates)
Genes are placed on KEGG's reference pathway by orthology. The organism may not use every step.
Class: Metabolism > Amino acid metabolism

GABA (gamma-Aminobutyrate) shunt (module M00027, complete in this genome):
Step 1: L-Glutamate => 4-Aminobutanoate. L-Glutamate <=> 4-Aminobutanoate + CO2 (R00261, EC 4.1.1.15). Catalysed by glutamate decarboxylase: Gad1 (111640753).
Step 2: 4-Aminobutanoate <=> Succinate semialdehyde. 4-Aminobutanoate + 2-Oxoglutarate <=> Succinate semialdehyde + L-Glutamate (R01648, EC 2.6.1.19). Catalysed by 4-aminobutyrate aminotransferase / (S)-3-amino-2-methylpropionate transaminase: Gabat (111633844).
Step 3: Succinate semialdehyde => Succinate. Succinate semialdehyde + NAD+ + H2O <=> Succinate + NADH + H+ (R00713, EC 1.2.1.24). Catalysed by succinate-semialdehyde dehydrogenase: Ssadh (111620120).

Further reactions:
  L-Glutamate <=> Ammonia + 2-Oxoglutarate. L-Glutamate + NAD+ + H2O <=> 2-Oxoglutarate + Ammonia + NADH + H+ (R00243, EC 1.4.1.3). Catalysed by glutamate dehydrogenase (NAD(P)+): Gdh (111639748).
  L-Glutamine + 2-Oxoglutarate => L-Glutamate. 2 L-Glutamate + NAD+ <=> L-Glutamine + 2-Oxoglutarate + NADH + H+ (R00093, EC 1.4.1.14). Catalysed by glutamate synthase (NADH): 111624033, 111638555.
  L-Glutamate <=> Ammonia + 2-Oxoglutarate. L-Glutamate + NADP+ + H2O <=> 2-Oxoglutarate + Ammonia + NADPH + H+ (R00248, EC 1.4.1.3). Catalysed by glutamate dehydrogenase (NAD(P)+): Gdh.
  L-Glutamate => L-Glutamine. ATP + L-Glutamate + Ammonia <=> ADP + Orthophosphate + L-Glutamine (R00253, EC 6.3.1.2). Catalysed by glutamine synthetase: Gs2 (111617628), 111622813, 111627729.
  L-Glutamine => Ammonia + L-Glutamate. L-Glutamine + H2O <=> L-Glutamate + Ammonia (R00256, EC 3.5.1.2, 6.3.5.5). Catalysed by glutaminase: GLS (111633849); carbamoyl-phosphate synthase / aspartate carbamoyltransferase / dihydroorotase: rudimentary (111627119).
  L-Glutamine => Carbamoyl phosphate. 2 ATP + L-Glutamine + HCO3- + H2O <=> 2 ADP + Orthophosphate + L-Glutamate + Carbamoyl phosphate (R00575, EC 6.3.5.5). Catalysed by carbamoyl-phosphate synthase / aspartate carbamoyltransferase / dihydroorotase: rudimentary.
  2-Oxoglutaramate => 2-Oxoglutarate. 2-Oxoglutaramate + H2O <=> 2-Oxoglutarate + Ammonia (R00269, EC 3.5.1.3). Catalysed by omega-amidase: 111617337, 111642483.
  L-Glutamine => D-Glucosamine 6-phosphate. L-Glutamine + D-Fructose 6-phosphate <=> L-Glutamate + D-Glucosamine 6-phosphate (R00768, EC 2.6.1.16). Catalysed by glutamine---fructose-6-phosphate transaminase (isomerizing): 111629840.
  L-Glutamine => 5-Phosphoribosylamine. 5-Phosphoribosylamine + Diphosphate + L-Glutamate <=> L-Glutamine + 5-Phospho-alpha-D-ribose 1-diphosphate + H2O (R01072, EC 2.4.2.14). Catalysed by amidophosphoribosyltransferase: 111642185, 111642205.
  (S)-1-Pyrroline-5-carboxylate <=> L-Glutamate. (S)-1-Pyrroline-5-carboxylate + NAD+ + 2 H2O <=> L-Glutamate + NADH + H+ (R00707, EC 1.2.1.88). Catalysed by 1-pyrroline-5-carboxylate dehydrogenase: 111626060.
  (S)-1-Pyrroline-5-carboxylate <=> L-Glutamate. (S)-1-Pyrroline-5-carboxylate + NADP+ + 2 H2O <=> L-Glutamate + NADPH + H+ (R00708, EC 1.2.1.88). Catalysed by 1-pyrroline-5-carboxylate dehydrogenase: 111626060.
  L-Alanine <=> Pyruvate. L-Alanine + 2-Oxoglutarate <=> Pyruvate + L-Glutamate (R00258, EC 2.6.1.2). Catalysed by alanine transaminase: 111631317, 111635309.
  L-Alanine => Pyruvate. L-Alanine + Glyoxylate <=> Pyruvate + Glycine (R00369, EC 2.6.1.44). Catalysed by alanine-glyoxylate transaminase / (R)-3-amino-2-methylpropionate-pyruvate transaminase: 111630245; alanine-glyoxylate transaminase / serine-glyoxylate transaminase / serine-pyruvate transaminase: Agxt (111639928).
  2-Oxosuccinamate => Oxaloacetate. 2-Oxosuccinamate + H2O <=> Oxaloacetate + Ammonia (R00348, EC 3.5.1.3). Catalysed by omega-amidase: 111617337, 111642483.
  L-Aspartate <=> Oxaloacetate. L-Aspartate + 2-Oxoglutarate <=> Oxaloacetate + L-Glutamate (R00355, EC 2.6.1.1). Catalysed by aspartate aminotransferase, cytoplasmic: 111612991, Got1 (111637361), 111641658; aspartate aminotransferase, mitochondrial: Got2 (111638823).
  D-Aspartate => Oxaloacetate. D-Aspartate + H2O + Oxygen <=> Oxaloacetate + Ammonia + Hydrogen peroxide (R00359, EC 1.4.3.1). Catalysed by D-aspartate oxidase: 111632740.
  L-Asparagine => L-Aspartate. L-Asparagine + H2O <=> L-Aspartate + Ammonia (R00485, EC 3.5.1.1). Catalysed by L-asparaginase / beta-aspartyl-peptidase: 111632735.
  L-Aspartate => N6-(1,2-Dicarboxyethyl)-AMP. GTP + IMP + L-Aspartate <=> GDP + Orthophosphate + N6-(1,2-Dicarboxyethyl)-AMP (R01135, EC 6.3.4.4). Catalysed by adenylosuccinate synthase: Adss (111623079).
  N6-(1,2-Dicarboxyethyl)-AMP => Fumarate. N6-(1,2-Dicarboxyethyl)-AMP <=> Fumarate + AMP (R01083, EC 4.3.2.2). Catalysed by adenylosuccinate lyase: 111618830, Adsl (111632597).
  L-Aspartate => N-Carbamoyl-L-aspartate. Carbamoyl phosphate + L-Aspartate <=> Orthophosphate + N-Carbamoyl-L-aspartate (R01397, EC 2.1.3.2). Catalysed by carbamoyl-phosphate synthase / aspartate carbamoyltransferase / dihydroorotase: rudimentary.
  L-Aspartate => N-(L-Arginino)succinate. ATP + L-Citrulline + L-Aspartate <=> AMP + Diphosphate + N-(L-Arginino)succinate (R01954, EC 6.3.4.5). Catalysed by argininosuccinate synthase: Ass (111634184).
  N-(L-Arginino)succinate => Fumarate. N-(L-Arginino)succinate <=> Fumarate + L-Arginine (R01086, EC 4.3.2.1). Catalysed by argininosuccinate lyase: Argl (111617875).

Compounds on the reference map, across all species:
Ammonia; Pyruvate; L-Glutamate; 2-Oxoglutarate; Oxaloacetate; L-Alanine; Succinate; L-Aspartate; L-Glutamine; Fumarate; L-Asparagine; Citrate; Carbamoyl phosphate; Succinate semialdehyde; 4-Aminobutanoate; D-Glucosamine 6-phosphate; D-Aspartate; N-Carbamoyl-L-aspartate; 2-Oxoglutaramate; N-Acetyl-L-aspartate; 2-Oxosuccinamate; 5-Phosphoribosylamine; N-(L-Arginino)succinate; N6-(1,2-Dicarboxyethyl)-AMP; (S)-1-Pyrroline-5-carboxylate; N-Acetylaspartylglutamate; beta-Citryl-L-glutamate; N-Acetylaspartylglutamylglutamate

Modules complete in this genome:
  GABA (gamma-Aminobutyrate) shunt (M00027)

Related pathways:
  Glycolysis / Gluconeogenesis; Citrate cycle (TCA cycle); Arginine biosynthesis; Purine metabolism; Pyrimidine metabolism; Glycine, serine and threonine metabolism; Arginine and proline metabolism; Histidine metabolism; beta-Alanine metabolism; D-Amino acid metabolism; Glutathione metabolism; Amino sugar and nucleotide sugar metabolism; Pyruvate metabolism; Glyoxylate and dicarboxylate metabolism; Butanoate metabolism; Nicotinate and nicotinamide metabolism; Pantothenate and CoA biosynthesis; Porphyrin metabolism; Nitrogen metabolism
